MapMan bin: Protein homeostasis > ubiquitin-proteasome system > ubiquitin-fold protein deconjugation > SUMO deconjugation > peptidase (DeSI)
Species: Spirodela polyrhiza
Database: MapMan bin assignment (PLAZA 5.0)
Identifier: 19.2.3.2.5
Parent bin: Protein homeostasis > ubiquitin-proteasome system > ubiquitin-fold protein deconjugation > SUMO deconjugation

Genes assigned to this bin (1):
- Spipo1G0008000
